Organism: Arabidopsis thaliana
Source: MapMan bin assignment (PLAZA 5.0)

Genes assigned to this bin (2):
- AT1G09300 (Metallopeptidase M24 family protein)
- AT4G29490 (Metallopeptidase M24 family protein)

MapMan bin: Protein modification > targeting peptide maturation > mitochondrion > preprotein processing peptidase (ICP55)
Identifier: 18.11.2.3
Parent bin: Protein modification > targeting peptide maturation > mitochondrion
